Novobiocin biosynthesis - Methanothermus fervidus
KEGG pathway mfv00401
Organism: Methanothermus fervidus (Prokaryotes > Archaea > Methanobacteriota > Methanothermus)
Genes are placed on KEGG's reference pathway by orthology. The organism may not use every step.
Class: Metabolism > Biosynthesis of other secondary metabolites

Reactions:
L-Tyrosine <=> 3-(4-Hydroxyphenyl)pyruvate. L-Tyrosine + 2-Oxoglutarate <=> 3-(4-Hydroxyphenyl)pyruvate + L-Glutamate (R00734, EC 2.6.1.1, 2.6.1.9). Catalysed by aspartate aminotransferase: Mfer_0026; histidinol-phosphate aminotransferase: Mfer_0128.
Prephenate => 3-(4-Hydroxyphenyl)pyruvate. Prephenate + NAD+ <=> 3-(4-Hydroxyphenyl)pyruvate + CO2 + NADH + H+ (R01728, EC 1.3.1.12). Catalysed by prephenate dehydrogenase: Mfer_0622.
